Pantothenate and CoA biosynthesis - Ligilactobacillus ruminis
KEGG pathway lrm00770
Organism: Ligilactobacillus ruminis (Prokaryotes > Bacteria > Bacilli > Ligilactobacillus)
Derived from the reference map by orthology, which does not show that the pathway is active here.
Class: Metabolism > Metabolism of cofactors and vitamins

Coenzyme A biosynthesis, pantothenate => CoA (module M00120, complete in this genome):
1. Pantothenate => D-4'-Phosphopantothenate. ATP + Pantothenate <=> ADP + D-4'-Phosphopantothenate (R03018, EC 2.7.1.33). Catalysed by type I pantothenate kinase: LRC_18230.
2. D-4'-Phosphopantothenate => (R)-4'-Phosphopantothenoyl-L-cysteine. CTP + D-4'-Phosphopantothenate + L-Cysteine <=> CMP + Diphosphate + (R)-4'-Phosphopantothenoyl-L-cysteine (R04231, EC 6.3.2.5). Catalysed by phosphopantothenoylcysteine decarboxylase / phosphopantothenate---cysteine ligase: LRC_12230.
3. (R)-4'-Phosphopantothenoyl-L-cysteine => Pantetheine 4'-phosphate. (R)-4'-Phosphopantothenoyl-L-cysteine <=> Pantetheine 4'-phosphate + CO2 (R03269, EC 4.1.1.36). Catalysed by phosphopantothenoylcysteine decarboxylase / phosphopantothenate---cysteine ligase: LRC_12230.
4. Pantetheine 4'-phosphate <=> Dephospho-CoA. ATP + Pantetheine 4'-phosphate <=> Diphosphate + Dephospho-CoA (R03035, EC 2.7.7.3). Catalysed by pantetheine-phosphate adenylyltransferase: LRC_12600.
5. Dephospho-CoA => CoA. ATP + Dephospho-CoA <=> ADP + CoA (R00130, EC 2.7.1.24). Catalysed by dephospho-CoA kinase: coaE (LRC_10870).

Further reactions:
  L-Valine <=> 3-Methyl-2-oxobutanoic acid. L-Valine + 2-Oxoglutarate <=> 3-Methyl-2-oxobutanoic acid + L-Glutamate (R01214, EC 2.6.1.42). Catalysed by branched-chain amino acid aminotransferase: LRC_00590, LRC_00930.
  CoA + Apo-[acyl-carrier protein] => Acyl-carrier protein + Adenosine 3',5'-bisphosphate. CoA + Apo-[acyl-carrier protein] <=> Adenosine 3',5'-bisphosphate + Acyl-carrier protein (R01625, EC 2.7.8.7). Catalysed by holo-[acyl-carrier protein] synthase: LRC_03370.
  Pantetheine => Pantetheine 4'-phosphate. ATP + Pantetheine <=> ADP + Pantetheine 4'-phosphate (R02971, EC 2.7.1.33). Catalysed by type I pantothenate kinase: LRC_18230.
  N-((R)-Pantothenoyl)-L-cysteine => (R)-4'-Phosphopantothenoyl-L-cysteine. ATP + N-((R)-Pantothenoyl)-L-cysteine <=> ADP + (R)-4'-Phosphopantothenoyl-L-cysteine (R04391, EC 2.7.1.33). Catalysed by type I pantothenate kinase: LRC_18230.

Modules complete in this genome:
  Coenzyme A biosynthesis, pantothenate => CoA (M00120)
